# Phagosome - Sporisorium graminicola
KEGG pathway sgra04145
Organism: Sporisorium graminicola (Eukaryotes > Fungi > Basidiomycetes > Ustilaginomycetes)
Derived from the reference map by orthology, which does not show that the pathway is active here.
Class: Cellular Processes > Transport and catabolism

Interactions and regulation (reference wiring, genes placed by orthology):
Key: -> activation, -| inhibition, => induced expression, =| repressed expression, --- binding, -+- dissociation, ..> indirect effect, -/- lost interaction, ... state change.
EX895_004769 [RAB5B] --- EX895_000681 [PIK3C3]
the complex of EX895_002167 [DYNC1I]/EX895_006434 [DYNC1LI] + EX895_002872 [RAB7A] --- the complex of EX895_005985 [TUBA] + EX895_003063 [TUBB]/EX895_003221 [TUBB]
EX895_005985 [TUBA] --- EX895_003063 [TUBB]/EX895_003221 [TUBB]

Genes:
EX895_003701: hypothetical protein [K05692]
EX895_000566: hypothetical protein [K08492]
EX895_003266: hypothetical protein [K08517]
EX895_003110: hypothetical protein [K20131]
EX895_004769: hypothetical protein [K07888]
EX895_000681: hypothetical protein [K00914; EC 2.7.1.137]
EX895_001292: hypothetical protein [K12182]
EX895_000845: hypothetical protein [K02145; EC 7.1.2.2]
EX895_004412: hypothetical protein [K02147]
EX895_000250: hypothetical protein [K02148]
EX895_001615: hypothetical protein [K02149]
EX895_001387: hypothetical protein [K02150]
EX895_003408: hypothetical protein [K02151]
EX895_002299: hypothetical protein [K02152]
EX895_005241: hypothetical protein [K02153]
EX895_000854: hypothetical protein [K02154]
EX895_005439: hypothetical protein [K02146]
EX895_002863: hypothetical protein [K02144]
EX895_000738: hypothetical protein [K02155]
EX895_003311: hypothetical protein [K03661]
EX895_005679: hypothetical protein [K20195]
EX895_002872: hypothetical protein [K07897; EC 3.6.5.2]
EX895_002167: hypothetical protein [K10415]
EX895_006434: hypothetical protein [K10416]
EX895_002219: hypothetical protein [K10418]
EX895_002464: hypothetical protein [K10419]
EX895_001255: hypothetical protein [K04648]
EX895_004235: hypothetical protein [K10426]
EX895_005571: hypothetical protein [K10428]
EX895_004390: hypothetical protein [K16575]
EX895_003226: hypothetical protein [K16576]
EX895_005985: hypothetical protein [K07374]
EX895_003063: hypothetical protein [K07375]
EX895_003221: hypothetical protein [K07375]
EX895_001763: hypothetical protein [K20183]
EX895_001249: hypothetical protein [K20179]
EX895_001715: hypothetical protein [K20184]
EX895_001511: hypothetical protein [K20180]
EX895_003042: hypothetical protein [K20181]
EX895_005263: hypothetical protein [K20182]
EX895_000808: hypothetical protein [K00921; EC 2.7.1.150]
EX895_000080: hypothetical protein [K01379; EC 3.4.23.5]
EX895_003388: hypothetical protein [K01379; EC 3.4.23.5]
EX895_004582: hypothetical protein [K10956]
EX895_000169: hypothetical protein [K09481]
EX895_000981: hypothetical protein [K07342]
EX895_005270: hypothetical protein [K08054]
EX895_002013: hypothetical protein [K08334]
EX895_006089: hypothetical protein [K08333; EC 2.7.11.1]
EX895_002931: hypothetical protein [K08341]
EX895_004926: hypothetical protein [K08339]
EX895_006580: hypothetical protein [K08336]
EX895_000297: hypothetical protein [K08337]
EX895_000436: hypothetical protein [K08343]
EX895_000513: hypothetical protein [K08515]
EX895_001567: hypothetical protein [K01077; EC 3.1.3.1]
EX895_006578: hypothetical protein [K01077; EC 3.1.3.1]
